Bordetella hinzii 1G2

Carbohydrate-active enzymes of this genome, by CAZy family (locus or protein name [GenBank protein]).
Taxonomy ID: 103855
Lineage: cellular organisms; Bacteria; Pseudomonadati; Pseudomonadota; Betaproteobacteria; Burkholderiales; Alcaligenaceae; Bordetella
Glycoside Hydrolases (GH) in 22 proteins; GlycosylTransferases (GT) in 50 proteins; Carbohydrate Esterases (CE) in 1 proteins; Carbohydrate-Binding Modules (CBM) in 7 proteins

GH3
  HHA22_15950 (NagZ) [QWF53279.1]
GH8
  HHA22_14645 (BcsZ) [QWF53050.1]
GH13
  HHA22_10850 [QWF54738.1]
  HHA22_10880 (TreY) [QWF52380.1]
  HHA22_10855 (TreS) [QWF52375.1]
GH23
  HHA22_15520 [QWF53208.1]
  HHA22_18090 [QWF53662.1]
  HHA22_22175 [QWF54907.1]
GH23+CBM50+CBM50
  HHA22_03055 [QWF50959.1]
GH31
  HHA22_03585 [QWF51051.1]
GH73
  HHA22_09410 (FlgJ) [QWF52109.1]
GH77
  HHA22_10875 (MalQ) [QWF52379.1]
GH102
  HHA22_01395 [QWF50651.1]
GH103
  HHA22_07425 (MltB) [QWF51757.1]
  HHA22_07255 [QWF51724.1]
GH108
  HHA22_18075 [QWF53659.1]
GH148
  HHA22_14745 [QWF53066.1]
GHnc
  HHA22_05415 [QWF51388.1]
  HHA22_09770 (MltG) [QWF52176.1]
GT1
  HHA22_21065 [QWF54194.1]
GT2
  HHA22_07790 [QWF51825.1]
  HHA22_10925 [QWF52389.1]
  HHA22_03125 [QWF50971.1]
  HHA22_03645 (fragment) [QWF51062.1]
  HHA22_11765 [QWF52538.1]
  HHA22_14740 [QWF53065.1]
  HHA22_14660 (BcsA) [QWF53052.1]
  HHA22_10955 [QWF52395.1]
  HHA22_18655 [QWF53764.1]
  HHA22_03640 [QWF51061.1]
  HHA22_14735 [QWF53064.1]
GT4
  HHA22_10945 [QWF52393.1]
  HHA22_07780 [QWF51823.1]
  HHA22_19720 [QWF53951.1]
  HHA22_07805 [QWF51827.1]
  HHA22_22670 [QWF54490.1]
  HHA22_19715 [QWF53950.1]
  HHA22_00835 [QWF50545.1]
  HHA22_22245 [QWF54411.1]
  HHA22_22720 [QWF54500.1]
  HHA22_10980 [QWF52399.1]
  HHA22_19710 [QWF53949.1]
  HHA22_17450 [QWF53547.1]
  HHA22_19730 [QWF53953.1]
  HHA22_07795 [QWF51826.1]
  HHA22_22650 [QWF54486.1]
  HHA22_22735 [QWF54502.1]
  HHA22_11745 [QWF52534.1]
GT5
  HHA22_10845 (GlgA) [QWF52374.1]
GT9
  HHA22_22445 (WaaC) [QWF54447.1]
  HHA22_10965 [QWF52397.1]
  HHA22_07820 [QWF51830.1]
  HHA22_10950 [QWF52394.1]
GT19
  HHA22_09685 (LpxB) [QWF52160.1]
GT26
  HHA22_14695 [QWF54807.1]
GT28
  HHA22_03455 (MurG) [QWF51028.1]
GT30
  HHA22_22440 [QWF54911.1]
GT51
  HHA22_08680 (PbpC) [QWF51975.1]
  HHA22_08925 [QWF52021.1]
  HHA22_02480 (MtgA) [QWF50850.1]
  HHA22_22780 [QWF54511.1]
GT104
  HHA22_05395 (EarP) [QWF51384.1]
GT107+GT107
  HHA22_03705 [QWF51073.1]
GT119
  HHA22_01725 (RodA) [QWF50712.1]
  HHA22_03450 (FtsW) [QWF51027.1]
GT121
  HHA22_22470 [QWF54452.1]
GTnc
  HHA22_03675 (fragment) [QWF51068.1]
  HHA22_11770 [QWF54755.1]
  HHA22_14750 [QWF53067.1]
CE11
  HHA22_03485 [QWF51034.1]
CBM48+GH13
  HHA22_10865 (GlgX) [QWF52377.1]
  HHA22_10860 (GlgB) [QWF52376.1]
  HHA22_10870 (TreZ) [QWF52378.1]
CBM50
  HHA22_12185 [QWF54765.1]
  HHA22_16505 [QWF54833.1]
  HHA22_20865 (LysM) [QWF54160.1]